293424.8 (emmamglass/bacterialvaginosis_interactions): Riboflavin metabolism
Organism: uncultured Gardnerella sp.
3 reactions and 2 genes.
The model file names no subsystems; reactions are grouped by the subsystem or pathway that their identifiers have in BiGG, VMH, KEGG or MetaCyc, so a group may be only a fragment of its pathway.
The model names genes by KEGG entries, such as sbr:SY1_23010. These are probably homologs, not this organism's own genes.

- Riboflavin + ATP <-> ADP + FMN in the cytosol. ATP:riboflavin 5'-phosphotransferase (EC 2.7.1.26), encoded by sbr:SY1_23010 or gva:HMPREF0424_0288.
- ATP + FMN -> FAD + PPi in the cytosol. ATP:FMN adenylyltransferase (EC 2.7.7.2), encoded by sbr:SY1_23010 or gva:HMPREF0424_0288.
- FAD + H2O -> FMN + AMP + 2 H+ in the cytosol. FAD nucleotidohydrolase (EC 3.6.1.18, 3.6.1.9), no gene assigned.